Predicted complex CLYBL-FAM181A-PLA2G6
Organism: Homo sapiens
Complex Portal accession: CPX-24829

Components:
1. PLA2G6 (85/88 kDa calcium-independent phospholipase A2, UniProt O60733)
2. CLYBL (Citramalyl-CoA lyase, mitochondrial, UniProt Q8N0X4)
3. FAM181A (Protein FAM181A, UniProt Q8N9Y4)

hu.MAP: huMAP3_08917.1
Evidence: machine learning method evidence used in automatic assertion (ECO:0008004)